# Tryptophan metabolism - Vreelandella piezotolerans
KEGG pathway hpiz00380
Organism: Vreelandella piezotolerans (Prokaryotes > Bacteria > other Gammaproteobacteria > Vreelandella)
Derived from the reference map by orthology, which does not show that the pathway is active here.
Class: Metabolism > Amino acid metabolism

[Reactions]
3-Hydroxyanthranilate => Cinnavalininate. 2 3-Hydroxyanthranilate + 4 Oxygen <=> Cinnavalininate + 2 Superoxide + 2 Hydrogen peroxide + 2 H+ (R02670, EC 1.11.1.21, 1.11.1.6). Catalysed by catalase: GYM47_05045; catalase-peroxidase: katG (GYM47_16070).
Indole-3-acetaldehyde => Indole-3-acetate. Indole-3-acetaldehyde + NAD+ + H2O <=> Indole-3-acetate + NADH + H+ (R02678, EC 1.2.1.3). Catalysed by aldehyde dehydrogenase (NAD+): GYM47_15910.
2-Oxoadipate => Glutaryl-CoA. 2-Oxoadipate + CoA + NAD+ <=> Glutaryl-CoA + CO2 + NADH + H+ (R01933, EC 1.2.1.-). Catalysed by dihydrolipoyl dehydrogenase: lpdA (GYM47_05130); 2-oxoglutarate dehydrogenase E2 component (dihydrolipoamide succinyltransferase): odhB (GYM47_05125).
Glutaryl-CoA => Crotonoyl-CoA. Glutaryl-CoA + Electron-transferring flavoprotein <=> Crotonoyl-CoA + Reduced electron-transferring flavoprotein + CO2 (R02488, EC 1.3.8.6). Catalysed by glutaryl-CoA dehydrogenase: GYM47_03545.
Crotonoyl-CoA => (S)-3-Hydroxybutanoyl-CoA. (S)-3-Hydroxybutanoyl-CoA <=> Crotonoyl-CoA + H2O (R03026, EC 4.2.1.17). Catalysed by 3-hydroxyacyl-CoA dehydrogenase / enoyl-CoA hydratase / 3-hydroxybutyryl-CoA epimerase / enoyl-CoA isomerase: fadB (GYM47_06610).
(S)-3-Hydroxybutanoyl-CoA => Acetoacetyl-CoA. (S)-3-Hydroxybutanoyl-CoA + NAD+ <=> Acetoacetyl-CoA + NADH + H+ (R01975, EC 1.1.1.35). Catalysed by 3-hydroxyacyl-CoA dehydrogenase / enoyl-CoA hydratase / 3-hydroxybutyryl-CoA epimerase / enoyl-CoA isomerase: fadB.
Acetoacetyl-CoA => Acetyl-CoA. 2 Acetyl-CoA <=> CoA + Acetoacetyl-CoA (R00238, EC 2.3.1.9). Catalysed by acetyl-CoA C-acetyltransferase: GYM47_01795, GYM47_06465, GYM47_06570.
5-Hydroxyindoleacetaldehyde => 5-Hydroxyindoleacetate. 5-Hydroxyindoleacetaldehyde + NAD+ + H2O <=> 5-Hydroxyindoleacetate + H+ + NADH (R04903, EC 1.2.1.3). Catalysed by aldehyde dehydrogenase (NAD+): GYM47_15910.
